Lanosterol biosynthesis in Oncorhynchus tshawytscha

Class: Terpene metabolism. Proteins placed by automatic annotation (unreviewed entries).

Sub-pathway: lanosterol from farnesyl diphosphate
Step 1 of 3: squalene synthase (EC 2.5.1.21). Genes: FDFT1 (A0A8C8H3D0)
  2 (2E,6E)-farnesyl diphosphate + NADH + H(+) = squalene + 2 diphosphate + NAD(+) [RHEA:32299]
  2 (2E,6E)-farnesyl diphosphate + NADPH + H(+) = squalene + 2 diphosphate + NADP(+) [RHEA:32295]
  presqualene diphosphate + NADH + H(+) = squalene + diphosphate + NAD(+) [RHEA:22228]
  presqualene diphosphate + NADPH + H(+) = squalene + diphosphate + NADP(+) [RHEA:22232]
  2 (2E,6E)-farnesyl diphosphate = presqualene diphosphate + diphosphate [RHEA:22672]
Step 1 of 3: squalene synthase (EC 2.5.1.21). Genes: FDFT1 (A0A8C8H2P4)
  2 (2E,6E)-farnesyl diphosphate + NADH + H(+) = squalene + 2 diphosphate + NAD(+) [RHEA:32299]
  2 (2E,6E)-farnesyl diphosphate + NADPH + H(+) = squalene + 2 diphosphate + NADP(+) [RHEA:32295]
  presqualene diphosphate + NADPH + H(+) = squalene + diphosphate + NADP(+) [RHEA:22232]
  presqualene diphosphate + NADH + H(+) = squalene + diphosphate + NAD(+) [RHEA:22228]
  2 (2E,6E)-farnesyl diphosphate = presqualene diphosphate + diphosphate [RHEA:22672]
Step 2 of 3: squalene monooxygenase (EC 1.14.14.17). Genes: LOC112227598 (A0A8C8II11), LOC112222797 (A0A8C8IQU8)
  squalene + reduced [NADPH--hemoprotein reductase] + O2 = (S)-2,3-epoxysqualene + oxidized [NADPH--hemoprotein reductase] + H2O + H(+) [RHEA:25282]
